EMBL GEMs Pimelobacter simplex VKM Ac 2033D: Nucleotide Salvage Pathway
Organism: Pimelobacter simplex VKM Ac 2033D
85 reactions and 69 genes.
The model file names no subsystems; reactions are grouped by the subsystem or pathway that their identifiers have in BiGG, VMH, KEGG or MetaCyc, so a group may be only a fragment of its pathway.

1. Adenylate kinase (ADK1), EC 2.7.4.3
   AMP + ATP <=> 2 ADP  (cytosol)
   Genes: WP_038681103.1

2. Adentylate kinase (GTP) (ADK3), EC 2.7.4.4
   AMP + GTP <=> ADP + GDP  (cytosol)
   Genes: WP_038681103.1

3. Adenylate cyclase (ADNCYC), EC 4.6.1.1
   ATP => CAMP + Diphosphate  (cytosol)
   Genes: KR76_RS02940 or WP_038677856.1 or KR76_RS19980 or KR76_RS27955

4. 3',5'-cyclic-nucleotide phosphodiesterase (PDE1), EC 3.1.4.53
   CAMP + H2O => AMP + H+  (cytosol)
   Genes: KR76_RS16180

5. ATP amine hydrolysis (spontaneous) (ATPHs), EC 3.5.4.18
   ATP + H+ + H2O => ITP + Ammonium  (cytosol)
   Genes: none (spontaneous)

6. Adentylate kinase (ITP) (ADK4)
   AMP + ITP <=> ADP + IDP  (cytosol)
   Genes: WP_038681103.1

7. Nucleoside-triphosphatase (ITP) (NTP10), EC 3.6.1.5
   H2O + ITP => H+ + IDP + Phosphate  (cytosol)
   Genes: rsgA

8. Nucleoside triphosphate pyrophosphorylase (itp) (NTPP9), EC 3.6.1.8
   H2O + ITP => H+ + IMP + Diphosphate  (cytosol)
   Genes: WP_052139257.1

9. Cytosine deaminase (CSND), EC 3.5.4.1
   Cytosine + H+ + H2O => Ammonium + Uracil  (cytosol)
   Genes: KR76_RS23370 or KR76_RS24730 or KR76_RS25205

10. Deoxyuridine phosphorylase (DURIPP), EC 2.4.2.4
   Deoxyuridine + Phosphate <=> 2-Deoxy-D-ribose 1-phosphate + Uracil  (cytosol)

11. Purine-nucleoside phosphorylase (Deoxyadenosine) (PUNP2), EC 2.4.2.1
   Deoxyadenosine + Phosphate <=> 2-Deoxy-D-ribose 1-phosphate + Adenine  (cytosol)
   Genes: KR76_RS20360

12. Purine-nucleoside phosphorylase (Deoxyguanosine) (PUNP4), EC 2.4.2.4
   Deoxyguanosine + Phosphate <=> 2-Deoxy-D-ribose 1-phosphate + Guanine  (cytosol)
   Genes: KR76_RS20360

13. Purine-nucleoside phosphorylase (Deoxyinosine) (PUNP6), EC 2.4.2.4
   Deoxyinosine + Phosphate <=> 2-Deoxy-D-ribose 1-phosphate + Hypoxanthine  (cytosol)
   Genes: KR76_RS20360

14. Thymidine phosphorylase (TMDPP), EC 2.4.2.4
   Phosphate + Thymidine <=> 2-Deoxy-D-ribose 1-phosphate + Thymine  (cytosol)
   Genes: KR76_RS07305

15. Hypoxanthine dehydrogenase (HXAND), EC 1.17.1.4
   H2O + Hypoxanthine + NAD+ => H+ + NADH + Xanthine  (cytosol)
   Genes: KR76_RS21405 or WP_082003824.1 or (KR76_RS20855 and KR76_RS20860)

16. Purine-nucleoside phosphorylase (Xanthosine) (PUNP7), EC 2.4.2.1
   Phosphate + Xanthosine <=> Alpha-D-Ribose 1-phosphate + Xanthine  (cytosol)
   Genes: KR76_RS20360

17. Purine-nucleoside phosphorylase (Adenosine) (PUNP1), EC 2.4.2.1
   Adenosine + Phosphate <=> Adenine + Alpha-D-Ribose 1-phosphate  (cytosol)
   Genes: KR76_RS20360

18. Adenine phosphoribosyltransferase (ADPT), EC 2.4.2.8
   Adenine + 5-Phospho-alpha-D-ribose 1-diphosphate => AMP + Diphosphate  (cytosol)
   Genes: WP_082003670.1

19. Purine-nucleoside phosphorylase (Guanosine) (PUNP3), EC 2.4.2.15
   Guanosine + Phosphate <=> Guanine + Alpha-D-Ribose 1-phosphate  (cytosol)
   Genes: KR76_RS20360

20. Guanine deaminase (GUAD), EC 3.5.4.3
   Guanine + H+ + H2O => Ammonium + Xanthine  (cytosol)
   Genes: KR76_RS20825

21. Xanthine dehydrogenase (XAND), EC 1.17.1.4
   H2O + NAD+ + Xanthine => H+ + NADH + Urate  (cytosol)
   Genes: KR76_RS21405 or WP_082003820.1 or WP_082003824.1 or (KR76_RS20855 and KR76_RS20860)

22. Xanthine phosphoribosyltransferase (XPPT), EC 2.4.2.8
   5-Phospho-alpha-D-ribose 1-diphosphate + Xanthine => Diphosphate + Xanthosine 5'-phosphate  (cytosol)
   Genes: KR76_RS15415

23. Guanine phosphoribosyltransferase (GUAPRT), EC 2.4.2.8
   Guanine + 5-Phospho-alpha-D-ribose 1-diphosphate => GMP + Diphosphate  (cytosol)
   Genes: KR76_RS15415

24. Guanylate kinase (GMP:ATP) (GK1), EC 2.7.4.8
   ATP + GMP <=> ADP + GDP  (cytosol)
   Genes: gmk

25. Purine-nucleoside phosphorylase (Inosine) (PUNP5), EC 2.4.2.15
   Inosine + Phosphate <=> Hypoxanthine + Alpha-D-Ribose 1-phosphate  (cytosol)
   Genes: KR76_RS20360

26. Hypoxanthine phosphoribosyltransferase (Hypoxanthine) (HXPRT), EC 2.4.2.8
   Hypoxanthine + 5-Phospho-alpha-D-ribose 1-diphosphate => IMP + Diphosphate  (cytosol)
   Genes: hpt or KR76_RS15415

27. Pyrimidine oxygenase (PYROX)
   H+ + NADH + O2 + Uracil => NAD+ + Ureidoacrylate peracid  (cytosol)
   Genes: (KR76_RS15890 and KR76_RS25600) or (KR76_RS15890 and WP_082003667.1) or (KR76_RS25660 and WP_082003667.1)

28. Peroxyureidoacrylate hydrolase (URACPAH), EC 3.5.1.110
   H2O + Ureidoacrylate peracid => Carbamate + H+ + Peroxyaminoacrylate  (cytosol)
   Genes: KR76_RS24890

29. Carbamate deaminase (CBMD), EC 4.2.1.104
   Carbamate + 2 H+ => CO2 + Ammonium  (cytosol)
   Genes: none (spontaneous)

30. Peroxyaminoacrylate reductase (POAACR)
   NADH + Peroxyaminoacrylate => 3-Aminoacrylate + H2O + NAD+  (cytosol)
   Genes: KR76_RS24800

31. 3-aminoacrylate hydrolase (3AMACHYD), EC 3.5.1.-
   3-Aminoacrylate + H+ + H2O => Malonate semialdehyde + Ammonium  (cytosol)
   Genes: WP_038683994.1

32. Uracil phosphoribosyltransferase (UPPRT), EC 2.4.2.9
   5-Phospho-alpha-D-ribose 1-diphosphate + Uracil => Diphosphate + UMP  (cytosol)
   Genes: pyrR or upp

33. 5'-nucleotidase (UMP) (NTD2), EC 3.1.3.5
   H2O + UMP => Phosphate + Uridine  (cytosol)
   Genes: KR76_RS03570

34. UMP kinase (UMPK), EC 2.7.4.4
   ATP + UMP <=> ADP + UDP  (cytosol)
   Genes: pyrH or WP_038684294.1

35. Cytidylate kinase (CMP) (CYTK1), EC 2.7.4.25
   ATP + CMP <=> ADP + CDP  (cytosol)
   Genes: WP_038684294.1

36. Nucleoside-diphosphate kinase (ATP:CDP) (NDPK3), EC 2.7.4.6
   ATP + CDP <=> ADP + CTP  (cytosol)
   Genes: ndk

37. Nucleoside-triphosphatase (CTP) (NTP5), EC 3.6.1.5
   CTP + H2O => CDP + H+ + Phosphate  (cytosol)
   Genes: rsgA

38. Ribonucleoside-diphosphate reductase (CDP) (RNDR3), EC 1.17.4.1
   CDP + Reduced thioredoxin => DCDP + H2O + Oxidized thioredoxin  (cytosol)
   Genes: trxA or KR76_RS05790 or trxA or (WP_038685661.1 and WP_082004046.1)

39. Cytidylate kinase (dCMP) (CYTK2), EC 2.7.4.25
   ATP + DCMP <=> ADP + DCDP  (cytosol)
   Genes: WP_038684294.1

40. Nucleoside-diphosphate kinase (ATP:dCDP) (NDPK7), EC 2.7.4.6
   ATP + DCDP <=> ADP + DCTP  (cytosol)
   Genes: ndk

41. DCTP deaminase (DCTPD), EC 3.5.4.13
   DCTP + H+ + H2O => DUTP + Ammonium  (cytosol)
   Genes: WP_082003472.1 or dcd

42. DUTP diphosphatase (DUTPDP), EC 3.6.1.23
   DUTP + H2O => DUMP + H+ + Diphosphate  (cytosol)
   Genes: KR76_RS04625 or KR76_RS07575 or dut

43. 5'-nucleotidase (dUMP) (NTD1), EC 3.1.3.89
   DUMP + H2O => Deoxyuridine + Phosphate  (cytosol)
   Genes: KR76_RS03570

44. Deoxyuridine kinase (ATP:Deoxyuridine) (DURIK1), EC 2.7.1.21
   ATP + Deoxyuridine => ADP + DUMP + H+  (cytosol)
   Genes: KR76_RS16500

45. Thymidylate synthase (TMDS), EC 2.1.1.45
   DUMP + 5,10-Methylenetetrahydrofolate => 7,8-Dihydrofolate + DTMP  (cytosol)
   Genes: KR76_RS02105 or KR76_RS15655

46. DTMP kinase (DTMPK), EC 2.7.4.9
   ATP + DTMP <=> ADP + DTDP  (cytosol)
   Genes: tmk

47. Nucleoside-diphosphate kinase (ATP:dTDP) (NDPK4), EC 2.7.4.6
   ATP + DTDP <=> ADP + DTTP  (cytosol)
   Genes: ndk

48. Nucleoside triphosphate pyrophosphorylase (dttp) (NTPP7), EC 3.6.1.19
   DTTP + H2O => DTMP + H+ + Diphosphate  (cytosol)
   Genes: KR76_RS04625 or KR76_RS07575

49. 5'-nucleotidase (dTMP) (NTD5), EC 3.1.3.89
   DTMP + H2O => Phosphate + Thymidine  (cytosol)
   Genes: KR76_RS03570

50. Thymidine kinase (ATP:thymidine) (TMDK1), EC 2.7.1.21
   ATP + Thymidine => ADP + DTMP + H+  (cytosol)
   Genes: KR76_RS16500

51. Nucleoside-diphosphate kinase (ATP:dUDP) (NDPK6), EC 2.7.4.6
   ATP + DUDP <=> ADP + DUTP  (cytosol)
   Genes: ndk

52. Nucleoside triphosphate pyrophosphorylase (dctp) (NTPP3), EC 3.6.1.65
   DCTP + H2O => DCMP + H+ + Diphosphate  (cytosol)
   Genes: KR76_RS04625 or KR76_RS07575 or KR76_RS13460

53. Nucleoside triphosphate pyrophosphorylase (ctp) (NTPP4), EC 3.6.1.8
   CTP + H2O => CMP + H+ + Diphosphate  (cytosol)
   Genes: KR76_RS07575 or KR76_RS13460

54. Deoxyadenosine deaminase (DADA), EC 3.5.4.4
   Deoxyadenosine + H+ + H2O => Deoxyinosine + Ammonium  (cytosol)
   Genes: WP_038683842.1 or WP_075018793.1

55. Diguanylate cyclase (DGUNC)
   2 GTP => 2 Diphosphate + Cyclic diguanosine monophosphate  (cytosol)
   Genes: KR76_RS17175 or mtrA or KR76_RS20600 or KR76_RS26430 or KR76_RS20130 or WP_082003692.1 or WP_082003694.1 or WP_082003932.1 or WP_082004015.1

56. GTP diphosphohydrolase (GTPH1), EC 3.6.1.5
   GTP + 2 H2O => GMP + 2 H+ + 2 Phosphate  (cytosol)
   Genes: KR76_RS14820

57. GTP amine hydrolysis (spontaneous) (GTPHs)
   GTP + H+ + H2O => Ammonium + XTP  (cytosol)
   Genes: none (spontaneous)

58. Nucleoside triphosphate pyrophosphorylase (xtp) (NTPP11), EC 3.6.1.66
   H2O + XTP => H+ + Diphosphate + Xanthosine 5'-phosphate  (cytosol)
   Genes: WP_052139257.1

59. Guanylate cyclase (GUACYC), EC 4.6.1.2
   GTP => 3',5'-Cyclic GMP + Diphosphate  (cytosol)
   Genes: WP_038677856.1

60. 3',5'-cyclic-nucleotide phosphodiesterase (PDE4), EC 3.1.4.35
   3',5'-Cyclic GMP + H2O => GMP + H+  (cytosol)
   Genes: KR76_RS16180

61. Linear diguanylate phosphodiesterase (LDGUNPD)
   H2O + 5-Phosphoguanylyl(3->5)guanosine => 2 GMP + H+  (cytosol)

62. Nucleoside-diphosphate kinase (ATP:GDP) (NDPK1), EC 2.7.4.6
   ATP + GDP <=> ADP + GTP  (cytosol)
   Genes: ndk

63. Nucleoside-diphosphate kinase (ATP:UDP) (NDPK2), EC 2.7.4.6
   ATP + UDP <=> ADP + UTP  (cytosol)
   Genes: ndk

64. Nucleoside triphosphate pyrophosphorylase (utp) (NTPP8), EC 3.6.1.8
   H2O + UTP => H+ + Diphosphate + UMP  (cytosol)
   Genes: KR76_RS07575

65. Nicotinate-nucleotide adenylyltransferase (NNATr), EC 2.7.7.18
   ATP + H+ + Nicotinate D-ribonucleotide <=> Deamino-NAD+ + Diphosphate  (cytosol)
   Genes: WP_038684798.1

66. 5'-nucleotidase (CMP) (NTD4), EC 3.1.3.91
   CMP + H2O => Cytidine + Phosphate  (cytosol)
   Genes: surE

67. Cytidine deaminase (CYTD), EC 3.5.4.5
   Cytidine + H+ + H2O => Ammonium + Uridine  (cytosol)
   Genes: WP_082003933.1

68. 5'-nucleotidase (AMP) (NTD7), EC 3.1.3.5
   AMP + H2O => Adenosine + Phosphate  (cytosol)
   Genes: surE

69. Adenosine deaminase (ADA), EC 3.5.4.4
   Adenosine + H+ + H2O => Inosine + Ammonium  (cytosol)
   Genes: KR76_RS20555 or WP_038683842.1 or WP_075018793.1

70. Adenosine kinase (ADNK1), EC 2.7.1.74
   Adenosine + ATP => ADP + AMP + H+  (cytosol)
   Genes: WP_038681103.1 or KR76_RS10900

71. Nucleoside-triphosphatase (GTP) (NTP3), EC 3.6.5.6
   GTP + H2O => GDP + H+ + Phosphate  (cytosol)
   Genes: rsgA

72. Nucleoside triphosphate pyrophosphorylase (gtp) (NTPP2), EC 3.6.1.8
   GTP + H2O => GMP + H+ + Diphosphate  (cytosol)
   Genes: KR76_RS04625 or KR76_RS07575

73. Nucleoside triphosphate pyrophosphorylase (atp) (NTPP6), EC 3.6.1.8
   ATP + H2O => AMP + H+ + Diphosphate  (cytosol)
   Genes: KR76_RS07575

74. Nucleoside triphosphate tripolyhydrolase (NTPTP2)
   GTP + H2O => Guanosine + Inorganic triphosphate  (cytosol)
   Genes: KR76_RS18930

75. Ribonucleoside-diphosphate reductase (ADP) (RNDR1), EC 1.17.4.1
   ADP + Reduced thioredoxin => DADP + H2O + Oxidized thioredoxin  (cytosol)
   Genes: trxA or KR76_RS05790 or trxA or (WP_038685661.1 and WP_082004046.1)

76. Deoxyadenylate kinase (DADK), EC 2.7.4.3
   ATP + DAMP <=> ADP + DADP  (cytosol)
   Genes: WP_038681103.1 or KR76_RS27575

77. Nucleoside-diphosphate kinase (ATP:dADP) (NDPK8), EC 2.7.4.6
   ATP + DADP <=> ADP + DATP  (cytosol)
   Genes: ndk

78. Nucleoside triphosphate pyrophosphorylase (datp) (NTPP5), EC 3.6.1.19
   DATP + H2O => DAMP + H+ + Diphosphate  (cytosol)
   Genes: KR76_RS07575

79. Ribonucleoside-diphosphate reductase (GDP) (RNDR2), EC 1.17.4.1
   GDP + Reduced thioredoxin => DGDP + H2O + Oxidized thioredoxin  (cytosol)
   Genes: trxA or KR76_RS05790 or trxA or (WP_038685661.1 and WP_082004046.1)

80. Deoxyguanylate kinase (dGMP:ATP) (DGK1), EC 2.7.4.8
   ATP + DGMP <=> ADP + DGDP  (cytosol)
   Genes: gmk

81. Nucleoside-diphosphate kinase (ATP:dGDP) (NDPK5), EC 2.7.4.6
   ATP + DGDP <=> ADP + DGTP  (cytosol)
   Genes: ndk

82. Nucleoside triphosphate pyrophosphorylase (dgtp) (NTPP1), EC 3.6.1.19
   DGTP + H2O => DGMP + H+ + Diphosphate  (cytosol)
   Genes: KR76_RS04625 or KR76_RS07575

83. Nucleoside triphosphate tripolyhydrolase (NTPTP1), EC 3.1.5.1
   DGTP + H2O => Deoxyguanosine + Inorganic triphosphate  (cytosol)
   Genes: KR76_RS18930

84. Ribonucleoside-diphosphate reductase (UDP) (RNDR4), EC 1.17.4.1
   Reduced thioredoxin + UDP => DUDP + H2O + Oxidized thioredoxin  (cytosol)
   Genes: trxA or KR76_RS05790 or trxA or (WP_038685661.1 and WP_082004046.1)

85. Ribonucleoside-triphosphate reductase (ATP) (flavodoxin) (RNTR1c)
   ATP + Flavodoxin (reduced) - obsolete => DATP + H2O + Flavodoxin (oxidized) - obsolete  (cytosol)